One subsystem of ecModel_batch_improved (Yeast-Species-GEMs, ec_Komagataella_pastoris_GEM), a genome-scale metabolic model of Komagataella phaffii GS115: 923 reactions and 246 genes (part 6 of 6).

reaction | equation | compartment | EC | gene rule | PMID
TAG lipase (1-16:1, 2-18:1, 3-16:1), lipid particle (No2) | 4.3862e-09 prot_C4R0S0 [cytoplasm] + pmet_r_3285 [lipid particle] → H+ [lipid particle] + palmitoleate [lipid particle] + diglyceride (1-16:1, 2-18:1) [lipid particle] | several | - | PAS_chr2-1_0466 | -
TAG lipase (1-16:1, 2-18:1, 3-18:0), lipid particle (arm) | triglyceride (1-16:1, 2-18:1, 3-18:0) + H2O → pmet_r_3286 | lipid particle | - | PAS_chr4_0058 or PAS_chr2-1_0466 | -
TAG lipase (1-16:1, 2-18:1, 3-18:0), lipid particle (No1) | 4.3862e-09 prot_C4R6Q8 [cytoplasm] + pmet_r_3286 [lipid particle] → H+ [lipid particle] + stearate [lipid particle] + diglyceride (1-16:1, 2-18:1) [lipid particle] | several | - | PAS_chr4_0058 | -
TAG lipase (1-16:1, 2-18:1, 3-18:0), lipid particle (No2) | 4.3862e-09 prot_C4R0S0 [cytoplasm] + pmet_r_3286 [lipid particle] → H+ [lipid particle] + stearate [lipid particle] + diglyceride (1-16:1, 2-18:1) [lipid particle] | several | - | PAS_chr2-1_0466 | -
TAG lipase (1-16:1, 2-18:1, 3-18:1), lipid particle (arm) | triglyceride (1-16:1, 2-18:1, 3-18:1) + H2O → pmet_r_3287 | lipid particle | - | PAS_chr4_0058 or PAS_chr2-1_0466 | -
TAG lipase (1-16:1, 2-18:1, 3-18:1), lipid particle (No1) | 4.3862e-09 prot_C4R6Q8 [cytoplasm] + pmet_r_3287 [lipid particle] → H+ [lipid particle] + oleate [lipid particle] + diglyceride (1-16:1, 2-18:1) [lipid particle] | several | - | PAS_chr4_0058 | -
TAG lipase (1-16:1, 2-18:1, 3-18:1), lipid particle (No2) | 4.3862e-09 prot_C4R0S0 [cytoplasm] + pmet_r_3287 [lipid particle] → H+ [lipid particle] + oleate [lipid particle] + diglyceride (1-16:1, 2-18:1) [lipid particle] | several | - | PAS_chr2-1_0466 | -
TAG lipase (1-18:0, 2-18:1, 3-16:0), lipid particle (arm) | triglyceride (1-18:0, 2-18:1, 3-16:0) + H2O → pmet_r_3288 | lipid particle | - | PAS_chr4_0058 or PAS_chr2-1_0466 | -
TAG lipase (1-18:0, 2-18:1, 3-16:0), lipid particle (No1) | 4.3862e-09 prot_C4R6Q8 [cytoplasm] + pmet_r_3288 [lipid particle] → H+ [lipid particle] + palmitate [lipid particle] + diglyceride (1-18:0, 2-18:1) [lipid particle] | several | - | PAS_chr4_0058 | -
TAG lipase (1-18:0, 2-18:1, 3-16:0), lipid particle (No2) | 4.3862e-09 prot_C4R0S0 [cytoplasm] + pmet_r_3288 [lipid particle] → H+ [lipid particle] + palmitate [lipid particle] + diglyceride (1-18:0, 2-18:1) [lipid particle] | several | - | PAS_chr2-1_0466 | -
TAG lipase (1-18:0, 2-18:1, 3-16:1), lipid particle (arm) | triglyceride (1-18:0, 2-18:1, 3-16:1) + H2O → pmet_r_3289 | lipid particle | - | PAS_chr4_0058 or PAS_chr2-1_0466 | -
TAG lipase (1-18:0, 2-18:1, 3-16:1), lipid particle (No1) | 4.3862e-09 prot_C4R6Q8 [cytoplasm] + pmet_r_3289 [lipid particle] → H+ [lipid particle] + palmitoleate [lipid particle] + diglyceride (1-18:0, 2-18:1) [lipid particle] | several | - | PAS_chr4_0058 | -
TAG lipase (1-18:0, 2-18:1, 3-16:1), lipid particle (No2) | 4.3862e-09 prot_C4R0S0 [cytoplasm] + pmet_r_3289 [lipid particle] → H+ [lipid particle] + palmitoleate [lipid particle] + diglyceride (1-18:0, 2-18:1) [lipid particle] | several | - | PAS_chr2-1_0466 | -
TAG lipase (1-18:0, 2-18:1, 3-18:0), lipid particle (arm) | triglyceride (1-18:0, 2-18:1, 3-18:0) + H2O → pmet_r_3290 | lipid particle | - | PAS_chr4_0058 or PAS_chr2-1_0466 | -
TAG lipase (1-18:0, 2-18:1, 3-18:0), lipid particle (No1) | 4.3862e-09 prot_C4R6Q8 [cytoplasm] + pmet_r_3290 [lipid particle] → H+ [lipid particle] + stearate [lipid particle] + diglyceride (1-18:0, 2-18:1) [lipid particle] | several | - | PAS_chr4_0058 | -
TAG lipase (1-18:0, 2-18:1, 3-18:0), lipid particle (No2) | 4.3862e-09 prot_C4R0S0 [cytoplasm] + pmet_r_3290 [lipid particle] → H+ [lipid particle] + stearate [lipid particle] + diglyceride (1-18:0, 2-18:1) [lipid particle] | several | - | PAS_chr2-1_0466 | -
TAG lipase (1-18:0, 2-18:1, 3-18:1), lipid particle (arm) | triglyceride (1-18:0, 2-18:1, 3-18:1) + H2O → pmet_r_3291 | lipid particle | - | PAS_chr4_0058 or PAS_chr2-1_0466 | -
TAG lipase (1-18:0, 2-18:1, 3-18:1), lipid particle (No1) | 4.3862e-09 prot_C4R6Q8 [cytoplasm] + pmet_r_3291 [lipid particle] → H+ [lipid particle] + oleate [lipid particle] + diglyceride (1-18:0, 2-18:1) [lipid particle] | several | - | PAS_chr4_0058 | -
TAG lipase (1-18:0, 2-18:1, 3-18:1), lipid particle (No2) | 4.3862e-09 prot_C4R0S0 [cytoplasm] + pmet_r_3291 [lipid particle] → H+ [lipid particle] + oleate [lipid particle] + diglyceride (1-18:0, 2-18:1) [lipid particle] | several | - | PAS_chr2-1_0466 | -
TAG lipase (1-18:1, 2-18:1, 3-16:0), lipid particle (arm) | triglyceride (1-18:1, 2-18:1, 3-16:0) + H2O → pmet_r_3292 | lipid particle | - | PAS_chr4_0058 or PAS_chr2-1_0466 | -
TAG lipase (1-18:1, 2-18:1, 3-16:0), lipid particle (No1) | 4.3862e-09 prot_C4R6Q8 [cytoplasm] + pmet_r_3292 [lipid particle] → H+ [lipid particle] + palmitate [lipid particle] + diglyceride (1-18:1, 2-18:1) [lipid particle] | several | - | PAS_chr4_0058 | -
TAG lipase (1-18:1, 2-18:1, 3-16:0), lipid particle (No2) | 4.3862e-09 prot_C4R0S0 [cytoplasm] + pmet_r_3292 [lipid particle] → H+ [lipid particle] + palmitate [lipid particle] + diglyceride (1-18:1, 2-18:1) [lipid particle] | several | - | PAS_chr2-1_0466 | -
TAG lipase (1-18:1, 2-18:1, 3-16:1), lipid particle (arm) | triglyceride (1-18:1, 2-18:1, 3-16:1) + H2O → pmet_r_3293 | lipid particle | - | PAS_chr4_0058 or PAS_chr2-1_0466 | -
TAG lipase (1-18:1, 2-18:1, 3-16:1), lipid particle (No1) | 4.3862e-09 prot_C4R6Q8 [cytoplasm] + pmet_r_3293 [lipid particle] → H+ [lipid particle] + palmitoleate [lipid particle] + diglyceride (1-18:1, 2-18:1) [lipid particle] | several | - | PAS_chr4_0058 | -
TAG lipase (1-18:1, 2-18:1, 3-16:1), lipid particle (No2) | 4.3862e-09 prot_C4R0S0 [cytoplasm] + pmet_r_3293 [lipid particle] → H+ [lipid particle] + palmitoleate [lipid particle] + diglyceride (1-18:1, 2-18:1) [lipid particle] | several | - | PAS_chr2-1_0466 | -
TAG lipase (1-18:1, 2-18:1, 3-18:0), lipid particle (arm) | triglyceride (1-18:1, 2-18:1, 3-18:0) + H2O → pmet_r_3294 | lipid particle | - | PAS_chr4_0058 or PAS_chr2-1_0466 | -
TAG lipase (1-18:1, 2-18:1, 3-18:0), lipid particle (No1) | 4.3862e-09 prot_C4R6Q8 [cytoplasm] + pmet_r_3294 [lipid particle] → H+ [lipid particle] + stearate [lipid particle] + diglyceride (1-18:1, 2-18:1) [lipid particle] | several | - | PAS_chr4_0058 | -
TAG lipase (1-18:1, 2-18:1, 3-18:0), lipid particle (No2) | 4.3862e-09 prot_C4R0S0 [cytoplasm] + pmet_r_3294 [lipid particle] → H+ [lipid particle] + stearate [lipid particle] + diglyceride (1-18:1, 2-18:1) [lipid particle] | several | - | PAS_chr2-1_0466 | -
TAG lipase (1-18:1, 2-18:1, 3-18:1), lipid particle (arm) | triglyceride (1-18:1, 2-18:1, 3-18:1) + H2O → pmet_r_3295 | lipid particle | - | PAS_chr4_0058 or PAS_chr2-1_0466 | -
TAG lipase (1-18:1, 2-18:1, 3-18:1), lipid particle (No1) | 4.3862e-09 prot_C4R6Q8 [cytoplasm] + pmet_r_3295 [lipid particle] → H+ [lipid particle] + oleate [lipid particle] + diglyceride (1-18:1, 2-18:1) [lipid particle] | several | - | PAS_chr4_0058 | -
TAG lipase (1-18:1, 2-18:1, 3-18:1), lipid particle (No2) | 4.3862e-09 prot_C4R0S0 [cytoplasm] + pmet_r_3295 [lipid particle] → H+ [lipid particle] + oleate [lipid particle] + diglyceride (1-18:1, 2-18:1) [lipid particle] | several | - | PAS_chr2-1_0466 | -
PC phospholipase A2 (1-16:0, 2-16:1), lipid particle (No1) | H2O [lipid particle] + phosphatidylcholine (1-16:0, 2-16:1) [lipid particle] + 4.3862e-09 prot_C4R0S0 [cytoplasm] → H+ [lipid particle] + palmitoleate [lipid particle] + 1-acylglycerophosphocholine (16:0) [lipid particle] | several | - | PAS_chr2-1_0466 | -
PC phospholipase A2 (1-16:1, 2-16:1), lipid particle (No1) | H2O [lipid particle] + phosphatidylcholine (1-16:1, 2-16:1) [lipid particle] + 4.3862e-09 prot_C4R0S0 [cytoplasm] → H+ [lipid particle] + palmitoleate [lipid particle] + 1-acylglycerophosphocholine (16:1) [lipid particle] | several | - | PAS_chr2-1_0466 | -
PC phospholipase A2 (1-18:0, 2-16:1), lipid particle (No1) | H2O [lipid particle] + phosphatidylcholine (1-18:0, 2-16:1) [lipid particle] + 4.3862e-09 prot_C4R0S0 [cytoplasm] → H+ [lipid particle] + palmitoleate [lipid particle] + 1-acylglycerophosphocholine (18:0) [lipid particle] | several | - | PAS_chr2-1_0466 | -
PC phospholipase A2 (1-18:1, 2-16:1), lipid particle (No1) | H2O [lipid particle] + phosphatidylcholine (1-18:1, 2-16:1) [lipid particle] + 4.3862e-09 prot_C4R0S0 [cytoplasm] → H+ [lipid particle] + palmitoleate [lipid particle] + 1-acylglycerophosphocholine (18:1) [lipid particle] | several | - | PAS_chr2-1_0466 | -
PC phospholipase A2 (1-16:0, 2-18:1), lipid particle (No1) | H2O [lipid particle] + phosphatidylcholine (1-16:0, 2-18:1) [lipid particle] + 4.3862e-09 prot_C4R0S0 [cytoplasm] → H+ [lipid particle] + oleate [lipid particle] + 1-acylglycerophosphocholine (16:0) [lipid particle] | several | - | PAS_chr2-1_0466 | -
PC phospholipase A2 (1-16:1, 2-18:1), lipid particle (No1) | H2O [lipid particle] + phosphatidylcholine (1-16:1, 2-18:1) [lipid particle] + 4.3862e-09 prot_C4R0S0 [cytoplasm] → H+ [lipid particle] + oleate [lipid particle] + 1-acylglycerophosphocholine (16:1) [lipid particle] | several | - | PAS_chr2-1_0466 | -
PC phospholipase A2 (1-18:0, 2-18:1), lipid particle (No1) | H2O [lipid particle] + phosphatidylcholine (1-18:0, 2-18:1) [lipid particle] + 4.3862e-09 prot_C4R0S0 [cytoplasm] → H+ [lipid particle] + oleate [lipid particle] + 1-acylglycerophosphocholine (18:0) [lipid particle] | several | - | PAS_chr2-1_0466 | -
PC phospholipase A2 (1-18:1, 2-18:1), lipid particle (No1) | H2O [lipid particle] + phosphatidylcholine (1-18:1, 2-18:1) [lipid particle] + 4.3862e-09 prot_C4R0S0 [cytoplasm] → H+ [lipid particle] + oleate [lipid particle] + 1-acylglycerophosphocholine (18:1) [lipid particle] | several | - | PAS_chr2-1_0466 | -
PE phospholipase A2 (1-16:0, 2-16:1), lipid particle (No1) | H2O [lipid particle] + phosphatidylethanolamine (1-16:0, 2-16:1) [lipid particle] + 4.3862e-09 prot_C4R0S0 [cytoplasm] → H+ [lipid particle] + palmitoleate [lipid particle] + 1-acylglycerophosphoethanolamine (16:0) [lipid particle] | several | - | PAS_chr2-1_0466 | -
PE phospholipase A2 (1-16:1, 2-16:1), lipid particle (No1) | H2O [lipid particle] + phosphatidylethanolamine (1-16:1, 2-16:1) [lipid particle] + 4.3862e-09 prot_C4R0S0 [cytoplasm] → H+ [lipid particle] + palmitoleate [lipid particle] + 1-acylglycerophosphoethanolamine (16:1) [lipid particle] | several | - | PAS_chr2-1_0466 | -
PE phospholipase A2 (1-18:0, 2-16:1), lipid particle (No1) | H2O [lipid particle] + phosphatidylethanolamine (1-18:0, 2-16:1) [lipid particle] + 4.3862e-09 prot_C4R0S0 [cytoplasm] → H+ [lipid particle] + palmitoleate [lipid particle] + 1-acylglycerophosphoethanolamine (18:0) [lipid particle] | several | - | PAS_chr2-1_0466 | -
PE phospholipase A2 (1-18:1, 2-16:1), lipid particle (No1) | H2O [lipid particle] + phosphatidylethanolamine (1-18:1, 2-16:1) [lipid particle] + 4.3862e-09 prot_C4R0S0 [cytoplasm] → H+ [lipid particle] + palmitoleate [lipid particle] + 1-acylglycerophosphoethanolamine (18:1) [lipid particle] | several | - | PAS_chr2-1_0466 | -
PE phospholipase A2 (1-16:0, 2-18:1), lipid particle (No1) | H2O [lipid particle] + phosphatidylethanolamine (1-16:0, 2-18:1) [lipid particle] + 4.3862e-09 prot_C4R0S0 [cytoplasm] → H+ [lipid particle] + oleate [lipid particle] + 1-acylglycerophosphoethanolamine (16:0) [lipid particle] | several | - | PAS_chr2-1_0466 | -
PE phospholipase A2 (1-16:1, 2-18:1), lipid particle (No1) | H2O [lipid particle] + phosphatidylethanolamine (1-16:1, 2-18:1) [lipid particle] + 4.3862e-09 prot_C4R0S0 [cytoplasm] → H+ [lipid particle] + oleate [lipid particle] + 1-acylglycerophosphoethanolamine (16:1) [lipid particle] | several | - | PAS_chr2-1_0466 | -
PE phospholipase A2 (1-18:0, 2-18:1), lipid particle (No1) | H2O [lipid particle] + phosphatidylethanolamine (1-18:0, 2-18:1) [lipid particle] + 4.3862e-09 prot_C4R0S0 [cytoplasm] → H+ [lipid particle] + oleate [lipid particle] + 1-acylglycerophosphoethanolamine (18:0) [lipid particle] | several | - | PAS_chr2-1_0466 | -
PE phospholipase A2 (1-18:1, 2-18:1), lipid particle (No1) | H2O [lipid particle] + phosphatidylethanolamine (1-18:1, 2-18:1) [lipid particle] + 4.3862e-09 prot_C4R0S0 [cytoplasm] → H+ [lipid particle] + oleate [lipid particle] + 1-acylglycerophosphoethanolamine (18:1) [lipid particle] | several | - | PAS_chr2-1_0466 | -
adenylate kinase (GTP) (reversible) (No1) | ADP [mitochondrion] + GDP [mitochondrion] + 2.3742e-06 prot_C4QZP1 [cytoplasm] → AMP [mitochondrion] + GTP [mitochondrion] | several | - | PAS_chr2-1_0111 | -
isocitrate lyase | isocitrate → glyoxylate + succinate | cytoplasm | 4.1.3.1, 4.1.3.30 | PAS_chr1-4_0338 | -
UDPglucose 4-epimerase | UDP-D-glucose → UDP-D-galactose | cytoplasm | 5.1.3.2, 5.1.3.3 | Komagataella_pastoris@Seq_801 | -
UDPglucose 4-epimerase (reversible) | UDP-D-galactose → UDP-D-glucose | cytoplasm | 5.1.3.2, 5.1.3.3 | Komagataella_pastoris@Seq_801 | -
cis-prenyltransferase step 01 (arm) | farnesyl diphosphate + isopentenyl diphosphate → pmet_r_0281 | lipid particle | - | PAS_chr4_0818 or PAS_chr1-1_0424 | -
cis-prenyltransferase step 01 (No1) | pmet_r_0281 [lipid particle] + 3.5251e-07 prot_C4R914 [cytoplasm] → diphosphate [lipid particle] + geranylgeranyl diphosphate [lipid particle] | several | - | PAS_chr4_0818 | -
cis-prenyltransferase step 02 (arm) | geranylgeranyl diphosphate + isopentenyl diphosphate → pmet_r_0282 | lipid particle | - | PAS_chr4_0818 or PAS_chr1-1_0424 | -
cis-prenyltransferase step 02 (No1) | 3.5251e-07 prot_C4R914 [cytoplasm] + pmet_r_0282 [lipid particle] → diphosphate [lipid particle] + pentaprenyl diphosphate [lipid particle] | several | - | PAS_chr4_0818 | -
cis-prenyltransferase step 03 (arm) | isopentenyl diphosphate + pentaprenyl diphosphate → pmet_r_0283 | lipid particle | - | PAS_chr4_0818 or PAS_chr1-1_0424 | -
cis-prenyltransferase step 03 (No1) | 3.5251e-07 prot_C4R914 [cytoplasm] + pmet_r_0283 [lipid particle] → diphosphate [lipid particle] + hexaprenyl diphosphate [lipid particle] | several | - | PAS_chr4_0818 | -
cis-prenyltransferase step 04 (arm) | hexaprenyl diphosphate + isopentenyl diphosphate → pmet_r_0284 | lipid particle | - | PAS_chr4_0818 or PAS_chr1-1_0424 | -
cis-prenyltransferase step 04 (No1) | 3.5251e-07 prot_C4R914 [cytoplasm] + pmet_r_0284 [lipid particle] → diphosphate [lipid particle] + heptaprenyl diphosphate [lipid particle] | several | - | PAS_chr4_0818 | -
cis-prenyltransferase step 05 (arm) | heptaprenyl diphosphate + isopentenyl diphosphate → pmet_r_0285 | lipid particle | - | PAS_chr4_0818 or PAS_chr1-1_0424 | -
cis-prenyltransferase step 05 (No1) | 3.5251e-07 prot_C4R914 [cytoplasm] + pmet_r_0285 [lipid particle] → diphosphate [lipid particle] + octaprenyl diphosphate [lipid particle] | several | - | PAS_chr4_0818 | -
cis-prenyltransferase step 06 (arm) | isopentenyl diphosphate + octaprenyl diphosphate → pmet_r_0286 | lipid particle | - | PAS_chr4_0818 or PAS_chr1-1_0424 | -
cis-prenyltransferase step 06 (No1) | 3.5251e-07 prot_C4R914 [cytoplasm] + pmet_r_0286 [lipid particle] → diphosphate [lipid particle] + nonaprenyl diphosphate [lipid particle] | several | - | PAS_chr4_0818 | -
cis-prenyltransferase step 07 (arm) | isopentenyl diphosphate + nonaprenyl diphosphate → pmet_r_0287 | lipid particle | - | PAS_chr4_0818 or PAS_chr1-1_0424 | -
cis-prenyltransferase step 07 (No1) | 3.5251e-07 prot_C4R914 [cytoplasm] + pmet_r_0287 [lipid particle] → decaprenyl diphosphate [lipid particle] + diphosphate [lipid particle] | several | - | PAS_chr4_0818 | -
cis-prenyltransferase step 08 (arm) | decaprenyl diphosphate + isopentenyl diphosphate → pmet_r_0288 | lipid particle | - | PAS_chr4_0818 or PAS_chr1-1_0424 | -
cis-prenyltransferase step 08 (No1) | 3.5251e-07 prot_C4R914 [cytoplasm] + pmet_r_0288 [lipid particle] → diphosphate [lipid particle] + undecaprenyl diphosphate [lipid particle] | several | - | PAS_chr4_0818 | -
cis-prenyltransferase step 09 (arm) | isopentenyl diphosphate + undecaprenyl diphosphate → pmet_r_0289 | lipid particle | - | PAS_chr4_0818 or PAS_chr1-1_0424 | -
cis-prenyltransferase step 09 (No1) | 3.5251e-07 prot_C4R914 [cytoplasm] + pmet_r_0289 [lipid particle] → diphosphate [lipid particle] + dodecaprenyl diphosphate [lipid particle] | several | - | PAS_chr4_0818 | -
cis-prenyltransferase step 10 (arm) | dodecaprenyl diphosphate + isopentenyl diphosphate → pmet_r_0290 | lipid particle | - | PAS_chr4_0818 or PAS_chr1-1_0424 | -
cis-prenyltransferase step 10 (No1) | 3.5251e-07 prot_C4R914 [cytoplasm] + pmet_r_0290 [lipid particle] → diphosphate [lipid particle] + tridecaprenyl diphosphate [lipid particle] | several | - | PAS_chr4_0818 | -
cis-prenyltransferase step 11 (arm) | isopentenyl diphosphate + tridecaprenyl diphosphate → pmet_r_0291 | lipid particle | - | PAS_chr4_0818 or PAS_chr1-1_0424 | -
cis-prenyltransferase step 11 (No1) | 3.5251e-07 prot_C4R914 [cytoplasm] + pmet_r_0291 [lipid particle] → diphosphate [lipid particle] + tetradecaprenyl diphosphate [lipid particle] | several | - | PAS_chr4_0818 | -
cis-prenyltransferase step 12 (arm) | isopentenyl diphosphate + tetradecaprenyl diphosphate → pmet_r_0292 | lipid particle | - | PAS_chr4_0818 or PAS_chr1-1_0424 | -
cis-prenyltransferase step 12 (No1) | 3.5251e-07 prot_C4R914 [cytoplasm] + pmet_r_0292 [lipid particle] → diphosphate [lipid particle] + pentadecaprenyl diphosphate [lipid particle] | several | - | PAS_chr4_0818 | -
cis-prenyltransferase step 13 (arm) | isopentenyl diphosphate + pentadecaprenyl diphosphate → pmet_r_0293 | lipid particle | - | PAS_chr4_0818 or PAS_chr1-1_0424 | -
cis-prenyltransferase step 13 (No1) | 3.5251e-07 prot_C4R914 [cytoplasm] + pmet_r_0293 [lipid particle] → diphosphate [lipid particle] + hexadecaprenyl diphosphate [lipid particle] | several | - | PAS_chr4_0818 | -
cis-prenyltransferase step 14 (arm) | hexadecaprenyl diphosphate + isopentenyl diphosphate → pmet_r_0294 | lipid particle | - | PAS_chr4_0818 or PAS_chr1-1_0424 | -
cis-prenyltransferase step 14 (No1) | 3.5251e-07 prot_C4R914 [cytoplasm] + pmet_r_0294 [lipid particle] → diphosphate [lipid particle] + heptadecaprenyl diphosphate [lipid particle] | several | - | PAS_chr4_0818 | -
cis-prenyltransferase step 15 (arm) | heptadecaprenyl diphosphate + isopentenyl diphosphate → pmet_r_0295 | lipid particle | - | PAS_chr4_0818 or PAS_chr1-1_0424 | -
cis-prenyltransferase step 15 (No1) | 3.5251e-07 prot_C4R914 [cytoplasm] + pmet_r_0295 [lipid particle] → diphosphate [lipid particle] + octadecaprenyl diphosphate [lipid particle] | several | - | PAS_chr4_0818 | -
cis-prenyltransferase step 16 (arm) | isopentenyl diphosphate + octadecaprenyl diphosphate → pmet_r_0296 | lipid particle | - | PAS_chr4_0818 or PAS_chr1-1_0424 | -
cis-prenyltransferase step 16 (No1) | 3.5251e-07 prot_C4R914 [cytoplasm] + pmet_r_0296 [lipid particle] → diphosphate [lipid particle] + nonadecaprenyl diphosphate [lipid particle] | several | - | PAS_chr4_0818 | -
cis-prenyltransferase step 17 (arm) | isopentenyl diphosphate + nonadecaprenyl diphosphate → pmet_r_0297 | lipid particle | - | PAS_chr4_0818 or PAS_chr1-1_0424 | -
cis-prenyltransferase step 17 (No1) | 3.5251e-07 prot_C4R914 [cytoplasm] + pmet_r_0297 [lipid particle] → diphosphate [lipid particle] + icosaprenyl diphosphate [lipid particle] | several | - | PAS_chr4_0818 | -
cis-prenyltransferase step 18 (arm) | icosaprenyl diphosphate + isopentenyl diphosphate → pmet_r_0298 | lipid particle | - | PAS_chr4_0818 or PAS_chr1-1_0424 | -
cis-prenyltransferase step 18 (No1) | 3.5251e-07 prot_C4R914 [cytoplasm] + pmet_r_0298 [lipid particle] → diphosphate [lipid particle] + henicosaprenyl diphosphate [lipid particle] | several | - | PAS_chr4_0818 | -
cis-prenyltransferase step 19 (arm) | henicosaprenyl diphosphate + isopentenyl diphosphate → pmet_r_0299 | lipid particle | - | PAS_chr4_0818 or PAS_chr1-1_0424 | -
cis-prenyltransferase step 19 (No1) | 3.5251e-07 prot_C4R914 [cytoplasm] + pmet_r_0299 [lipid particle] → diphosphate [lipid particle] + docosaprenyl diphosphate [lipid particle] | several | - | PAS_chr4_0818 | -
cis-prenyltransferase step 19 (No2) | 3.5251e-07 prot_C4QX29 [cytoplasm] + pmet_r_0299 [lipid particle] → diphosphate [lipid particle] + docosaprenyl diphosphate [lipid particle] | several | - | PAS_chr1-1_0424 | -
cis-prenyltransferase step 18 (No2) | 3.5251e-07 prot_C4QX29 [cytoplasm] + pmet_r_0298 [lipid particle] → diphosphate [lipid particle] + henicosaprenyl diphosphate [lipid particle] | several | - | PAS_chr1-1_0424 | -
cis-prenyltransferase step 17 (No2) | 3.5251e-07 prot_C4QX29 [cytoplasm] + pmet_r_0297 [lipid particle] → diphosphate [lipid particle] + icosaprenyl diphosphate [lipid particle] | several | - | PAS_chr1-1_0424 | -
cis-prenyltransferase step 16 (No2) | 3.5251e-07 prot_C4QX29 [cytoplasm] + pmet_r_0296 [lipid particle] → diphosphate [lipid particle] + nonadecaprenyl diphosphate [lipid particle] | several | - | PAS_chr1-1_0424 | -
cis-prenyltransferase step 15 (reversible) (arm) | diphosphate + octadecaprenyl diphosphate → pmet_r_0295_REV | lipid particle | - | PAS_chr4_0818 or PAS_chr1-1_0424 | -
cis-prenyltransferase step 15 (reversible) (No1) | 1.9841e-08 prot_C4R914 [cytoplasm] + pmet_r_0295_REV [lipid particle] → heptadecaprenyl diphosphate [lipid particle] + isopentenyl diphosphate [lipid particle] | several | - | PAS_chr4_0818 | -
cis-prenyltransferase step 14 (reversible) (arm) | diphosphate + heptadecaprenyl diphosphate → pmet_r_0294_REV | lipid particle | - | PAS_chr4_0818 or PAS_chr1-1_0424 | -
cis-prenyltransferase step 14 (reversible) (No1) | 1.9841e-08 prot_C4R914 [cytoplasm] + pmet_r_0294_REV [lipid particle] → hexadecaprenyl diphosphate [lipid particle] + isopentenyl diphosphate [lipid particle] | several | - | PAS_chr4_0818 | -
cis-prenyltransferase step 14 (reversible) (No2) | 1.9841e-08 prot_C4QX29 [cytoplasm] + pmet_r_0294_REV [lipid particle] → hexadecaprenyl diphosphate [lipid particle] + isopentenyl diphosphate [lipid particle] | several | - | PAS_chr1-1_0424 | -
cis-prenyltransferase step 15 (reversible) (No2) | 1.9841e-08 prot_C4QX29 [cytoplasm] + pmet_r_0295_REV [lipid particle] → heptadecaprenyl diphosphate [lipid particle] + isopentenyl diphosphate [lipid particle] | several | - | PAS_chr1-1_0424 | -
cis-prenyltransferase step 15 (No2) | 3.5251e-07 prot_C4QX29 [cytoplasm] + pmet_r_0295 [lipid particle] → diphosphate [lipid particle] + octadecaprenyl diphosphate [lipid particle] | several | - | PAS_chr1-1_0424 | -
cis-prenyltransferase step 14 (No2) | 3.5251e-07 prot_C4QX29 [cytoplasm] + pmet_r_0294 [lipid particle] → diphosphate [lipid particle] + heptadecaprenyl diphosphate [lipid particle] | several | - | PAS_chr1-1_0424 | -
cis-prenyltransferase step 13 (No2) | 3.5251e-07 prot_C4QX29 [cytoplasm] + pmet_r_0293 [lipid particle] → diphosphate [lipid particle] + hexadecaprenyl diphosphate [lipid particle] | several | - | PAS_chr1-1_0424 | -
cis-prenyltransferase step 12 (No2) | 3.5251e-07 prot_C4QX29 [cytoplasm] + pmet_r_0292 [lipid particle] → diphosphate [lipid particle] + pentadecaprenyl diphosphate [lipid particle] | several | - | PAS_chr1-1_0424 | -
cis-prenyltransferase step 11 (No2) | 3.5251e-07 prot_C4QX29 [cytoplasm] + pmet_r_0291 [lipid particle] → diphosphate [lipid particle] + tetradecaprenyl diphosphate [lipid particle] | several | - | PAS_chr1-1_0424 | -
cis-prenyltransferase step 10 (No2) | 3.5251e-07 prot_C4QX29 [cytoplasm] + pmet_r_0290 [lipid particle] → diphosphate [lipid particle] + tridecaprenyl diphosphate [lipid particle] | several | - | PAS_chr1-1_0424 | -
cis-prenyltransferase step 09 (No2) | 3.5251e-07 prot_C4QX29 [cytoplasm] + pmet_r_0289 [lipid particle] → diphosphate [lipid particle] + dodecaprenyl diphosphate [lipid particle] | several | - | PAS_chr1-1_0424 | -
cis-prenyltransferase step 08 (No2) | 3.5251e-07 prot_C4QX29 [cytoplasm] + pmet_r_0288 [lipid particle] → diphosphate [lipid particle] + undecaprenyl diphosphate [lipid particle] | several | - | PAS_chr1-1_0424 | -
cis-prenyltransferase step 07 (No2) | 3.5251e-07 prot_C4QX29 [cytoplasm] + pmet_r_0287 [lipid particle] → decaprenyl diphosphate [lipid particle] + diphosphate [lipid particle] | several | - | PAS_chr1-1_0424 | -
cis-prenyltransferase step 06 (No2) | 3.5251e-07 prot_C4QX29 [cytoplasm] + pmet_r_0286 [lipid particle] → diphosphate [lipid particle] + nonaprenyl diphosphate [lipid particle] | several | - | PAS_chr1-1_0424 | -
cis-prenyltransferase step 05 (No2) | 3.5251e-07 prot_C4QX29 [cytoplasm] + pmet_r_0285 [lipid particle] → diphosphate [lipid particle] + octaprenyl diphosphate [lipid particle] | several | - | PAS_chr1-1_0424 | -
cis-prenyltransferase step 04 (No2) | 3.5251e-07 prot_C4QX29 [cytoplasm] + pmet_r_0284 [lipid particle] → diphosphate [lipid particle] + heptaprenyl diphosphate [lipid particle] | several | - | PAS_chr1-1_0424 | -
cis-prenyltransferase step 03 (No2) | 3.5251e-07 prot_C4QX29 [cytoplasm] + pmet_r_0283 [lipid particle] → diphosphate [lipid particle] + hexaprenyl diphosphate [lipid particle] | several | - | PAS_chr1-1_0424 | -
cis-prenyltransferase step 02 (No2) | 3.5251e-07 prot_C4QX29 [cytoplasm] + pmet_r_0282 [lipid particle] → diphosphate [lipid particle] + pentaprenyl diphosphate [lipid particle] | several | - | PAS_chr1-1_0424 | -
cis-prenyltransferase step 01 (No2) | pmet_r_0281 [lipid particle] + 3.5251e-07 prot_C4QX29 [cytoplasm] → diphosphate [lipid particle] + geranylgeranyl diphosphate [lipid particle] | several | - | PAS_chr1-1_0424 | -
citrate to cis-aconitate(3-), cytoplasmic (arm) | citrate → pmet_r_0303 | cytoplasm | - | PAS_chr1-3_0104 or PAS_chr3_0659 | -
citrate to cis-aconitate(3-), cytoplasmic (No1) | 5.2411e-06 prot_C4QV90 + pmet_r_0303 → cis-aconitate + H2O | cytoplasm | - | PAS_chr1-3_0104 | -
cis-aconitate(3-) to isocitrate (arm) | cis-aconitate + H2O → pmet_r_2305 | cytoplasm | - | PAS_chr1-3_0104 or PAS_chr3_0659 | -
cis-aconitate(3-) to isocitrate (No1) | 5.3419e-06 prot_C4QV90 + pmet_r_2305 → isocitrate | cytoplasm | - | PAS_chr1-3_0104 | -
cis-aconitate(3-) to isocitrate (reversible) (arm) | isocitrate → pmet_r_2305_REV | cytoplasm | - | PAS_chr1-3_0104 or PAS_chr3_0659 | -
cis-aconitate(3-) to isocitrate (reversible) (No1) | 2.5253e-05 prot_C4QV90 + pmet_r_2305_REV → cis-aconitate + H2O | cytoplasm | - | PAS_chr1-3_0104 | -
citrate to cis-aconitate(3-), cytoplasmic (reversible) (arm) | cis-aconitate + H2O → pmet_r_0303_REV | cytoplasm | - | PAS_chr1-3_0104 or PAS_chr3_0659 | -
citrate to cis-aconitate(3-), cytoplasmic (reversible) (No1) | 5.3419e-06 prot_C4QV90 + pmet_r_0303_REV → citrate | cytoplasm | - | PAS_chr1-3_0104 | -
citrate to cis-aconitate(3-), cytoplasmic (reversible) (No2) | 5.3419e-05 prot_C4R570 + pmet_r_0303_REV → citrate | cytoplasm | - | PAS_chr3_0659 | -
cis-aconitate(3-) to isocitrate (reversible) (No2) | 0.00025253 prot_C4R570 + pmet_r_2305_REV → cis-aconitate + H2O | cytoplasm | - | PAS_chr3_0659 | -
cis-aconitate(3-) to isocitrate (No2) | 5.3419e-05 prot_C4R570 + pmet_r_2305 → isocitrate | cytoplasm | - | PAS_chr3_0659 | -
citrate to cis-aconitate(3-), cytoplasmic (No2) | 5.2411e-05 prot_C4R570 + pmet_r_0303 → cis-aconitate + H2O | cytoplasm | - | PAS_chr3_0659 | -
itaconate-CoA ligase (ADP-forming) (No1) | ATP [mitochondrion] + CoA [mitochondrion] + itaconate [mitochondrion] + 4.7241e-06 prot_C4R1X8 [cytoplasm] + 4.7241e-06 prot_C4R5P6 [cytoplasm] → ADP [mitochondrion] + itaconyl-CoA [mitochondrion] + phosphate [mitochondrion] | several | - | PAS_chr2-2_0407 and PAS_chr3_0831 | -
itaconate-CoA ligase (ADP-forming) (reversible) (No1) | ADP [mitochondrion] + itaconyl-CoA [mitochondrion] + phosphate [mitochondrion] + 1.2626e-05 prot_C4R1X8 [cytoplasm] + 1.2626e-05 prot_C4R5P6 [cytoplasm] → ATP [mitochondrion] + CoA [mitochondrion] + itaconate [mitochondrion] | several | - | PAS_chr2-2_0407 and PAS_chr3_0831 | -
nucleoside diphosphate kinase (No1) | ATP + dIDP + 1.3323e-07 prot_C4R300 → ADP + dITP | cytoplasm | - | PAS_chr2-2_0059 | -
nucleoside diphosphate kinase (reversible) (No1) | ADP + dITP + 1.3323e-07 prot_C4R300 → ATP + dIDP | cytoplasm | - | PAS_chr2-2_0059 | -
nucleoside diphosphate kinase (No1) | ATP + dUDP + 1.3323e-07 prot_C4R300 → ADP + dUTP | cytoplasm | - | PAS_chr2-2_0059 | -
nucleoside diphosphate kinase (reversible) (No1) | ADP + dUTP + 1.3323e-07 prot_C4R300 → ATP + dUDP | cytoplasm | - | PAS_chr2-2_0059 | -
guanosine phosphorylase (No1) | guanosine [mitochondrion] + phosphate [mitochondrion] + 3.171e-07 prot_C4QW73 [cytoplasm] → alpha-D-ribose 1-phosphate(2-) [mitochondrion] + guanine [mitochondrion] | several | - | PAS_chr1-1_0132 | -
guanosine phosphorylase (reversible) (No1) | alpha-D-ribose 1-phosphate(2-) [mitochondrion] + guanine [mitochondrion] + 1.7581e-06 prot_C4QW73 [cytoplasm] → guanosine [mitochondrion] + phosphate [mitochondrion] | several | - | PAS_chr1-1_0132 | -
CDP-diacylglycerol synthase (1-16:0, 2-16:1), mitochondrial membrane (No1) | phosphatidate (1-16:0, 2-16:1) [mitochondrial membrane] + CTP [mitochondrial membrane] + H+ [mitochondrial membrane] + 3.1141e-06 prot_C4R316 [cytoplasm] → diphosphate [mitochondrial membrane] + CDP-diacylglycerol (1-16:0, 2-16:1) [mitochondrial membrane] | several | - | PAS_chr2-2_0044 | -
CDP-diacylglycerol synthase (1-16:0, 2-16:1), mitochondrial membrane (reversible) (No1) | diphosphate [mitochondrial membrane] + CDP-diacylglycerol (1-16:0, 2-16:1) [mitochondrial membrane] + 3.1141e-06 prot_C4R316 [cytoplasm] → phosphatidate (1-16:0, 2-16:1) [mitochondrial membrane] + CTP [mitochondrial membrane] + H+ [mitochondrial membrane] | several | - | PAS_chr2-2_0044 | -
CDP-diacylglycerol synthase (1-16:1, 2-16:1), mitochondrial membrane (No1) | CTP [mitochondrial membrane] + H+ [mitochondrial membrane] + phosphatidate (1-16:1, 2-16:1) [mitochondrial membrane] + 3.1141e-06 prot_C4R316 [cytoplasm] → diphosphate [mitochondrial membrane] + CDP-diacylglycerol (1-16:1, 2-16:1) [mitochondrial membrane] | several | - | PAS_chr2-2_0044 | -
CDP-diacylglycerol synthase (1-16:1, 2-16:1), mitochondrial membrane (reversible) (No1) | diphosphate [mitochondrial membrane] + CDP-diacylglycerol (1-16:1, 2-16:1) [mitochondrial membrane] + 3.1141e-06 prot_C4R316 [cytoplasm] → CTP [mitochondrial membrane] + H+ [mitochondrial membrane] + phosphatidate (1-16:1, 2-16:1) [mitochondrial membrane] | several | - | PAS_chr2-2_0044 | -
CDP-diacylglycerol synthase (1-18:0, 2-16:1), mitochondrial membrane (No1) | CTP [mitochondrial membrane] + H+ [mitochondrial membrane] + phosphatidate (1-18:0, 2-16:1) [mitochondrial membrane] + 3.1141e-06 prot_C4R316 [cytoplasm] → diphosphate [mitochondrial membrane] + CDP-diacylglycerol (1-18:0, 2-16:1) [mitochondrial membrane] | several | - | PAS_chr2-2_0044 | -
CDP-diacylglycerol synthase (1-18:0, 2-16:1), mitochondrial membrane (reversible) (No1) | diphosphate [mitochondrial membrane] + CDP-diacylglycerol (1-18:0, 2-16:1) [mitochondrial membrane] + 3.1141e-06 prot_C4R316 [cytoplasm] → CTP [mitochondrial membrane] + H+ [mitochondrial membrane] + phosphatidate (1-18:0, 2-16:1) [mitochondrial membrane] | several | - | PAS_chr2-2_0044 | -
CDP-diacylglycerol synthase (1-18:1, 2-16:1), mitochondrial membrane (No1) | CTP [mitochondrial membrane] + H+ [mitochondrial membrane] + phosphatidate (1-18:1, 2-16:1) [mitochondrial membrane] + 3.1141e-06 prot_C4R316 [cytoplasm] → diphosphate [mitochondrial membrane] + CDP-diacylglycerol (1-18:1, 2-16:1) [mitochondrial membrane] | several | - | PAS_chr2-2_0044 | -
CDP-diacylglycerol synthase (1-18:1, 2-16:1), mitochondrial membrane (reversible) (No1) | diphosphate [mitochondrial membrane] + CDP-diacylglycerol (1-18:1, 2-16:1) [mitochondrial membrane] + 3.1141e-06 prot_C4R316 [cytoplasm] → CTP [mitochondrial membrane] + H+ [mitochondrial membrane] + phosphatidate (1-18:1, 2-16:1) [mitochondrial membrane] | several | - | PAS_chr2-2_0044 | -
CDP-diacylglycerol synthase (1-16:0, 2-18:1), mitochondrial membrane (No1) | CTP [mitochondrial membrane] + H+ [mitochondrial membrane] + phosphatidate (1-16:0, 2-18:1) [mitochondrial membrane] + 3.1141e-06 prot_C4R316 [cytoplasm] → diphosphate [mitochondrial membrane] + CDP-diacylglycerol (1-16:0, 2-18:1) [mitochondrial membrane] | several | - | PAS_chr2-2_0044 | -
CDP-diacylglycerol synthase (1-16:0, 2-18:1), mitochondrial membrane (reversible) (No1) | diphosphate [mitochondrial membrane] + CDP-diacylglycerol (1-16:0, 2-18:1) [mitochondrial membrane] + 3.1141e-06 prot_C4R316 [cytoplasm] → CTP [mitochondrial membrane] + H+ [mitochondrial membrane] + phosphatidate (1-16:0, 2-18:1) [mitochondrial membrane] | several | - | PAS_chr2-2_0044 | -
CDP-diacylglycerol synthase (1-16:1, 2-18:1), mitochondrial membrane (No1) | CTP [mitochondrial membrane] + H+ [mitochondrial membrane] + phosphatidate (1-16:1, 2-18:1) [mitochondrial membrane] + 3.1141e-06 prot_C4R316 [cytoplasm] → diphosphate [mitochondrial membrane] + CDP-diacylglycerol (1-16:1, 2-18:1) [mitochondrial membrane] | several | - | PAS_chr2-2_0044 | -
CDP-diacylglycerol synthase (1-16:1, 2-18:1), mitochondrial membrane (reversible) (No1) | diphosphate [mitochondrial membrane] + CDP-diacylglycerol (1-16:1, 2-18:1) [mitochondrial membrane] + 3.1141e-06 prot_C4R316 [cytoplasm] → CTP [mitochondrial membrane] + H+ [mitochondrial membrane] + phosphatidate (1-16:1, 2-18:1) [mitochondrial membrane] | several | - | PAS_chr2-2_0044 | -

Subsystem: Biosynthesis of secondary metabolites